# Citrate cycle (TCA cycle) - Glycine soja (wild soybean)
KEGG pathway gsj00020
Organism: Glycine soja (wild soybean) (Eukaryotes > Plants > Eudicots > Pea family)
Projected from a reference pathway through KEGG orthologs, so not all of it need apply to this organism.
Class: Metabolism > Carbohydrate metabolism

Citrate cycle (TCA cycle, Krebs cycle) (module M00009, complete in this genome)
1) Acetyl-CoA + Oxaloacetate <=> Citrate. Citrate + CoA <=> Acetyl-CoA + H2O + Oxaloacetate (R00351, EC 2.3.3.1). Catalysed by citrate synthase: 114385157, 114385729, 114396563, 114402050, 114422019, 114423370.
2) Citrate <=> Isocitrate. Citrate <=> cis-Aconitate + H2O (R01325, EC 4.2.1.3). Catalysed by aconitate hydratase: 114372894, 114373838, 114378116, 114380291, 114417311, 114419499. Then: Isocitrate <=> cis-Aconitate + H2O (R01900, EC 4.2.1.3). Catalysed by aconitate hydratase: 114372894, 114373838, 114378116, 114380291, 114417311, 114419499. Alternatively: Citrate <=> Isocitrate (R01324, EC 4.2.1.3). Catalysed by aconitate hydratase: 114372894, 114373838, 114378116, 114380291, 114417311, 114419499.
3) Isocitrate => 2-Oxoglutarate. Isocitrate + NADP+ <=> Oxalosuccinate + NADPH + H+ (R01899, EC 1.1.1.42). Catalysed by isocitrate dehydrogenase: 114384918, 114387856, 114397767, 114411666, 114422035. Then: Oxalosuccinate <=> 2-Oxoglutarate + CO2 (R00268, EC 1.1.1.42). Catalysed by isocitrate dehydrogenase: 114384918, 114387856, 114397767, 114411666, 114422035. Alternatively: Isocitrate + NADP+ <=> 2-Oxoglutarate + CO2 + NADPH + H+ (R00267, EC 1.1.1.42). Catalysed by isocitrate dehydrogenase: 114384918, 114387856, 114397767, 114411666, 114422035. Alternatively: Isocitrate + NAD+ <=> 2-Oxoglutarate + CO2 + NADH + H+ (R00709, EC 1.1.1.41). Catalysed by isocitrate dehydrogenase (NAD+): 114371911, 114377004, 114381046, 114382456, 114382998, 114390835.
4) 2-Oxoglutarate + Enzyme N6-(lipoyl)lysine => [Dihydrolipoyllysine-residue succinyltransferase] S-succinyldihydrolipoyllysine. 2-Oxoglutarate + Thiamin diphosphate <=> 3-Carboxy-1-hydroxypropyl-ThPP + CO2 (R00621, EC 1.2.4.2). Catalysed by 2-oxoglutarate dehydrogenase E1 component: 114385374, 114396595, 114401438. Then: 3-Carboxy-1-hydroxypropyl-ThPP + Enzyme N6-(lipoyl)lysine <=> [Dihydrolipoyllysine-residue succinyltransferase] S-succinyldihydrolipoyllysine + Thiamin diphosphate (R03316, EC 1.2.4.2). Catalysed by 2-oxoglutarate dehydrogenase E1 component: 114385374, 114396595, 114401438. Alternatively: 2-Oxoglutarate + Enzyme N6-(lipoyl)lysine <=> [Dihydrolipoyllysine-residue succinyltransferase] S-succinyldihydrolipoyllysine + CO2 (R01700, EC 1.2.4.2). Catalysed by 2-oxoglutarate dehydrogenase E1 component: 114385374, 114396595, 114401438.
5) [Dihydrolipoyllysine-residue succinyltransferase] S-succinyldihydrolipoyllysine <=> Succinyl-CoA + Enzyme N6-(dihydrolipoyl)lysine. Succinyl-CoA + Enzyme N6-(dihydrolipoyl)lysine <=> CoA + [Dihydrolipoyllysine-residue succinyltransferase] S-succinyldihydrolipoyllysine (R02570, EC 2.3.1.61). Catalysed by 2-oxoglutarate dehydrogenase E2 component (dihydrolipoamide succinyltransferase): 114384874, 114402408.
6) Enzyme N6-(dihydrolipoyl)lysine <=> Enzyme N6-(lipoyl)lysine. Enzyme N6-(dihydrolipoyl)lysine + NAD+ <=> Enzyme N6-(lipoyl)lysine + NADH + H+ (R07618, EC 1.8.1.4). Catalysed by dihydrolipoyl dehydrogenase: 114367743, 114388466, 114392256, 114394030, 114419928, 114419982.
7) Succinyl-CoA <=> Succinate. GTP + Succinate + CoA <=> GDP + Orthophosphate + Succinyl-CoA (R00432, EC 6.2.1.4). Catalysed by succinyl-CoA synthetase alpha subunit: 114368701, 114390725; succinyl-CoA synthetase beta subunit: 114371938, 114382477. Alternatively: ITP + Succinate + CoA <=> IDP + Orthophosphate + Succinyl-CoA (R00727, EC 6.2.1.4). Catalysed by succinyl-CoA synthetase alpha subunit: 114368701, 114390725; succinyl-CoA synthetase beta subunit: 114371938, 114382477.
8) Succinate <=> Fumarate. Quinone + Succinate <=> Hydroquinone + Fumarate (R02164, EC 1.3.5.1). Catalysed by succinate dehydrogenase (ubiquinone) flavoprotein subunit: 114377376, 114382284, 114420644; succinate dehydrogenase (ubiquinone) iron-sulfur subunit: 114372048, 114390696, 114400248; succinate dehydrogenase (ubiquinone) cytochrome b560 subunit: 114417312; succinate dehydrogenase (ubiquinone) subunit 4: orf116 (38334416).
9) Fumarate <=> (S)-Malate. (S)-Malate <=> Fumarate + H2O (R01082, EC 4.2.1.2). Catalysed by fumarate hydratase, class II: 114372541, 114378704, 114378710.
10) (S)-Malate <=> Oxaloacetate. (S)-Malate + NAD+ <=> Oxaloacetate + NADH + H+ (R00342, EC 1.1.1.37). Catalysed by malate dehydrogenase: 114371130, 114377770, 114381489; malate dehydrogenase: 114377201, 114379829, 114393002, 114410847, 114411857, 114416798, 114419443, 114421348, 114422694.

Pyruvate oxidation, pyruvate => acetyl-CoA (module M00307, complete in this genome)
1) Pyruvate + Thiamin diphosphate => 2-(alpha-Hydroxyethyl)thiamine diphosphate. Pyruvate + Thiamin diphosphate <=> 2-(alpha-Hydroxyethyl)thiamine diphosphate + CO2 (R00014, EC 1.2.4.1). Catalysed by pyruvate dehydrogenase E1 component subunit alpha: 114379606, 114390514, 114396280, 114397949, 114398832, 114407838, 114418262, 114423215; pyruvate dehydrogenase E1 component subunit beta: 114384209, 114385083, 114385155, 114393884, 114402588, 114412767, 114421566.
2) 2-(alpha-Hydroxyethyl)thiamine diphosphate + Enzyme N6-(lipoyl)lysine <=> [Dihydrolipoyllysine-residue acetyltransferase] S-acetyldihydrolipoyllysine + Thiamin diphosphate (R03270, EC 1.2.4.1). Catalysed by pyruvate dehydrogenase E1 component subunit alpha: 114379606, 114390514, 114396280, 114397949, 114398832, 114407838, 114418262, 114423215; pyruvate dehydrogenase E1 component subunit beta: 114384209, 114385083, 114385155, 114393884, 114402588, 114412767, 114421566.
3) [Dihydrolipoyllysine-residue acetyltransferase] S-acetyldihydrolipoyllysine <=> Acetyl-CoA + Enzyme N6-(dihydrolipoyl)lysine. Acetyl-CoA + Enzyme N6-(dihydrolipoyl)lysine <=> CoA + [Dihydrolipoyllysine-residue acetyltransferase] S-acetyldihydrolipoyllysine (R02569, EC 2.3.1.12). Catalysed by pyruvate dehydrogenase E2 component (dihydrolipoyllysine-residue acetyltransferase): 114371913, 114372144, 114390770, 114403191, 114403258, 114403272, 114413316, 114418144.
* Alternative to steps 1-3: Pyruvate => Acetyl-CoA. Pyruvate + CoA + NAD+ <=> Acetyl-CoA + CO2 + NADH + H+ (R00209, EC 1.2.1.104). Catalysed by pyruvate dehydrogenase E1 component subunit alpha: 114379606, 114390514, 114396280, 114397949, 114398832, 114407838, 114418262, 114423215; pyruvate dehydrogenase E1 component subunit beta: 114384209, 114385083, 114385155, 114393884, 114402588, 114412767, 114421566; dihydrolipoyl dehydrogenase: 114367743, 114388466, 114392256, 114394030, 114419928, 114419982; pyruvate dehydrogenase E2 component (dihydrolipoyllysine-residue acetyltransferase): 114371913, 114372144, 114390770, 114403191, 114403258, 114403272, 114413316, 114418144.
4) Enzyme N6-(dihydrolipoyl)lysine <=> Enzyme N6-(lipoyl)lysine. Reaction R07618 (114367743, 114388466, 114392256, 114394030, 114419928, 114419982), as in step 6 of module M00009.

Further reactions
* Acetyl-CoA + Oxaloacetate <=> Citrate. ATP + Citrate + CoA <=> ADP + Orthophosphate + Acetyl-CoA + Oxaloacetate (R00352, EC 2.3.3.8). Catalysed by ATP citrate (pro-S)-lyase: 114367520, 114380432, 114385715, 114386875, 114387867, 114392562, 114407520, 114409746, 114419963, 114422050.
* Oxaloacetate => Phosphoenolpyruvate. ATP + Oxaloacetate <=> ADP + Phosphoenolpyruvate + CO2 (R00341, EC 4.1.1.49). Catalysed by phosphoenolpyruvate carboxykinase (ATP): 114368946, 114408938, 114409171, 114414249, 114414670, 114423018.

Modules complete in this genome
* Citrate cycle, first carbon oxidation, oxaloacetate => 2-oxoglutarate (M00010)
* Citrate cycle, second carbon oxidation, 2-oxoglutarate => oxaloacetate (M00011)
* Gluconeogenesis, oxaloacetate => fructose-6P (M00003)
* Citrate cycle (TCA cycle, Krebs cycle) (M00009)
* Pyruvate oxidation, pyruvate => acetyl-CoA (M00307)
